Protein biosynthesis > ribosome biogenesis > large ribosomal subunit (LSU) > LSU proteome > component RPL17
Pisum sativum, MapMan bin assignment (PLAZA 5.0)

Identifier: 17.1.2.1.17
Parent bin: Protein biosynthesis > ribosome biogenesis > large ribosomal subunit (LSU) > LSU proteome

Genes assigned to this bin (5):
Psat3g174960, Psat7g077760, Psat5g042840, Psat4g181280, Psat5g095240
